Organism: Spirodela polyrhiza
Source: MapMan bin assignment (MapMan store resource 545)

Genes assigned to this bin (1):
- spipo1g0062700

MapMan bin: Photosynthesis > calvin cycle > ribulose-1,5-bisphosphat carboxylase/oxygenase (RuBisCo) activity > RuBisCo regulation > rbcL-mRNA stability factor (MRL1)
Identifier: 1.2.1.3.5
Parent bin: Photosynthesis > calvin cycle > ribulose-1,5-bisphosphat carboxylase/oxygenase (RuBisCo) activity > RuBisCo regulation
